IMP biosynthesis via salvage pathway in Rufibacter immobilis

Class: Purine metabolism. Proteins placed by automatic annotation (unreviewed entries).

Sub-pathway: IMP from hypoxanthine
Step 1 of 1: hypoxanthine phosphoribosyltransferase (EC 2.4.2.8). Genes: hpt (EFA69_07155, A0A3M9N0G1)
  IMP + diphosphate = hypoxanthine + 5-phospho-alpha-D-ribose 1-diphosphate [RHEA:17973]
  GMP + diphosphate = guanine + 5-phospho-alpha-D-ribose 1-diphosphate [RHEA:25424]
